A KEGG organism pathway
Organism: Helicobacter pullorum (Prokaryotes > Bacteria > Campylobacterota > Helicobacter)
Projected from a reference pathway through KEGG orthologs, so not all of it need apply to this organism.
Only part of this genome's gene assignments is listed here.

Genes:
  fabL (NCTC13154_00469): 7-alpha-hydroxysteroid dehydrogenase [K00076; EC 1.1.1.159]

The pathway described above: Secondary bile acid biosynthesis - Helicobacter pullorum
KEGG pathway hpul00121
Class: Metabolism > Lipid metabolism
